Clusters of the STRING functional association network
Organism: Pan troglodytes

Mixed, incl. Barr body, and Negative regulation of G0 to G1 transition: LRIF1, H2AFY2, EMILIN2, ZSCAN4, LOC739911, SMCHD1, LOC107973553, ENSPTRP00000073435, ENSPTRP00000075874, ENSPTRP00000084356, LEUTX, TMEM92, KHDC1L
Negative regulation of G0 to G1 transition, and KH-like RNA-binding domain: LOC739911, ENSPTRP00000073435, ENSPTRP00000084356, LEUTX, KHDC1L
mRNA 3-splice site recognition, and U2A/phosphoprotein 32 family A, C-terminal: SF3A3, SF3A2, SNRPB2, SNRPA1, SF3A1
Mostly uncharacterized, incl. CVC domain, and tRNA-specific and double-stranded RNA adenosine deaminase (RNA-specific editase): DRGX, VENTX, ADAT1, ARGFX, ZMAT1, DUXA, CK820_G0042272, DUXB, UNCX, PLAC9, VSX1
Mixed, incl. tRNA-specific and double-stranded RNA adenosine deaminase (RNA-specific editase), and Helix-turn-helix motif: VENTX, ADAT1, ARGFX, DUXA, PLAC9
Mixed, incl. FRG1-like domain, and Protein FRG2: NENF, CIR1, ENSPTRP00000022886, TRIML1, LOC740306, FAM149A, ENSPTRP00000068411, CK820_G0054214, ENSPTRP00000075572, ENSPTRP00000076412, ENSPTRP00000079736, CK820_G0054214-2
Mixed, incl. FRG1-like domain, and Protein FRG2: TRIML1, LOC740306, FAM149A, ENSPTRP00000068411, CK820_G0054214, ENSPTRP00000075572, CK820_G0054214-2
FRG1-like domain, and CBF1-interacting co-repressor CIR, N-terminal domain: NENF, CIR1, ENSPTRP00000022886, ENSPTRP00000076412, ENSPTRP00000079736
Mixed, incl. Asparagine biosynthetic process, and Asparaginase: ASRGL1, ASPG, DNAJC17, SP6, AGA, FRG1, ABCB5, ASNS, ASNSD1, TASP1, SH3BGRL, LOC100611845, ENSPTRP00000080300, CK820_G0001739, ENSPTRP00000087816, FRG1-2, FRG2C
Asparaginase, and L-asparagine biosynthetic process: ASRGL1, ASPG, AGA, ASNS, TASP1, ENSPTRP00000087816
Mixed, incl. Protein FRG1, and Glutamine amidotransferase domain: DNAJC17, FRG1, ABCB5, SH3BGRL, ENSPTRP00000080300
Mostly uncharacterized, incl. Vitamin B6 metabolism, and Serine transmembrane transporter activity: LACC1, CARHSP1, SLC38A7, PNPO, ZNF85, ZNF613, ZNF28, ZNF600, FNDC4, CREG2, VIL1, SREK1IP1, SH3TC2, ZNF708, PLPBP, ZNF572, PLGRKT, ZNF468, SPRYD7, ZNF564, CCDC122, PHOSPHO2, ENSPTRP00000066684, ZNF799, SFXN3, HIC2, CCDC61, PDXK, ZNF761, ZNF701, ZFAT, C2orf76, ZNF816
Mostly uncharacterized, incl. Vitamin B6 metabolism, and Serine transmembrane transporter activity: CARHSP1, SLC38A7, PNPO, ZNF85, ZNF613, ZNF28, ZNF600, FNDC4, CREG2, SREK1IP1, SH3TC2, ZNF708, ZNF572, ZNF468, ZNF564, PHOSPHO2, ENSPTRP00000066684, ZNF799, SFXN3, HIC2, CCDC61, PDXK, ZNF761, ZNF701, ZFAT, ZNF816
Mixed, incl. Vitamin B6 metabolism, and Serine transmembrane transporter activity: CARHSP1, SLC38A7, PNPO, ZNF85, FNDC4, CREG2, SREK1IP1, SH3TC2, ZNF708, ZNF572, PHOSPHO2, SFXN3, HIC2, CCDC61, PDXK, ZNF761, ZFAT
Mostly uncharacterized, incl. Pyridoxamine 5-phosphate oxidase, and SH3 domain and tetratricopeptide repeat-containing protein SH3TC1/SH3TC2: ZNF85, FNDC4, CREG2, SREK1IP1, SH3TC2, ZNF708, ZNF572, SFXN3, HIC2, CCDC61, ZNF761, ZFAT
Mixed, incl. Pyridoxamine 5-phosphate oxidase, and SH3 domain and tetratricopeptide repeat-containing protein SH3TC1/SH3TC2: CREG2, SREK1IP1, SH3TC2, ZNF572, SFXN3
Vitamin B6 metabolism, and Tryptophan/tyrosine permease family: CARHSP1, SLC38A7, PNPO, PHOSPHO2, PDXK
Krueppel associated box: ZNF613, ZNF564, ZNF799, ZNF701, ZNF816
Mixed, incl. Guanosine phosphorylase activity, and Terminal web assembly: LACC1, VIL1, PLPBP, SPRYD7, CCDC122
Mixed, incl. Zinc finger protein , and Regulation of phosphatidylinositol-3,4,5-trisphosphate 5-phosphatase activity: ZNF202, ZKSCAN2, YPEL3, PLVAP, ZNF14, ZNF383, ZNF223, MZF1, ZBED4, TDP2, PCMT1, C7H7orf33, ZNF777, ZNF282, BAG4, LRRC61, ZNF746, ZNF783, CK820_G0007206, UBIAD1, ZNF222, ZNF230-2, LRRC70, FIGN, TMBIM6, MEIKIN, ENSPTRP00000071280, EFHD2, ZBED6CL, ZNF786-2, ZNF398, ZNF534, ENSPTRP00000074245, ZBED2, LOC472932, CEP170, ZNF786, ENSPTRP00000082486, ZNF398-2, TCIM, ZNF197, ZNF425, ENSPTRP00000090304, ACOT13, ZNF212, ENSPTRP00000091580, ENSPTRP00000092819
Mixed, incl. Zinc finger protein , and Regulation of phosphatidylinositol-3,4,5-trisphosphate 5-phosphatase activity: ZNF202, ZKSCAN2, YPEL3, PLVAP, ZNF383, MZF1, TDP2, PCMT1, ZNF777, ZNF282, BAG4, ZNF746, UBIAD1, FIGN, TMBIM6, EFHD2, ZNF398, ZNF534, LOC472932, CEP170, ZNF398-2, TCIM, ZNF197, ZNF425, ACOT13, ZNF212, ENSPTRP00000092819
Mixed, incl. Regulation of phosphatidylinositol-3,4,5-trisphosphate 5-phosphatase activity, and Zinc finger protein: YPEL3, ZNF383, TDP2, PCMT1, BAG4, UBIAD1, FIGN, TMBIM6, EFHD2, ZNF398, LOC472932, CEP170, ZNF398-2, TCIM, ZNF197, ZNF425, ACOT13
Mixed, incl. Zinc finger protein , and CEP170 C-terminus: YPEL3, ZNF383, TDP2, PCMT1, BAG4, UBIAD1, TMBIM6, ZNF398, CEP170, ZNF398-2, ZNF425, ACOT13
Mixed, incl. Zinc finger protein , and tyrosyl-DNA phosphodiesterase activity: YPEL3, TDP2, PCMT1, BAG4, TMBIM6, ZNF398, ZNF398-2
Zinc finger protein , and Myb/SANT-like DNA-binding domain 4: ZNF202, ZKSCAN2, PLVAP, MZF1, ZNF777, ZNF282, ZNF746, ZNF534, ZNF212, ENSPTRP00000092819
Zinc finger protein: ZNF777, ZNF282, ZNF746, ZNF212, ENSPTRP00000092819
Mixed, incl. Myb/SANT-like DNA-binding domain 4, and Positive regulation of cellular extravasation: ZNF202, ZKSCAN2, PLVAP, MZF1, ZNF534
Mostly uncharacterized, incl. BED zinc finger, and Male meiosis chromosome segregation: ZNF14, ZNF223, ZBED4, C7H7orf33, LRRC61, ZNF783, CK820_G0007206, ZNF222, ZNF230-2, LRRC70, MEIKIN, ENSPTRP00000071280, ZBED6CL, ZNF786-2, ENSPTRP00000074245, ZBED2, ZNF786, ENSPTRP00000082486, ENSPTRP00000090304, ENSPTRP00000091580
Mixed, incl. BED zinc finger, and Male meiosis chromosome segregation: ZBED4, C7H7orf33, LRRC61, ZNF783, LRRC70, MEIKIN, ENSPTRP00000071280, ZBED6CL, ENSPTRP00000074245, ZBED2, ENSPTRP00000082486, ENSPTRP00000090304, ENSPTRP00000091580
BED zinc finger, and Negative regulation of muscle cell differentiation: ZBED4, LRRC61, ZBED6CL, ENSPTRP00000074245, ZBED2, ENSPTRP00000090304
Mixed, incl. Pre-mRNA-splicing factor 38, and U1-C, C2H2-type zinc finger: MFAP1, ZMAT2, SMU1, PRPF38A, WBP4, IK
Ubiquitin Carboxyl-terminal Hydrolase-like zinc finger, and Krueppel associated box: ZNF14, ZNF223, CK820_G0007206, ZNF786-2, ZNF786
Mixed, incl. CTLH, C-terminal LisH motif, and Terminal nucleotidyltransferase: TENT5B, WDR26, YPEL4, YPEL5, GID8, ARHGAP24, TIGD4, TMEM131L, FAM170A, RMND5B, RANBP9, AOAH, ZMYND19, CTSO, SLC26A1, ENSPTRP00000044990, RNF150, N4BP3, MACO1, SLC39A4, OCIAD2, GID4, ZMYND11, ARMC8, TSGA13-2, TENT5D, TMEM167A, N4BP2L2, DEAF1, ENSPTRP00000072875, MAEA, SPRYD3, FAM133A, GLIPR1L2, TENT5C, SMIM14, SYNPO2, ENSPTRP00000082760, MKLN1, YPEL2, RANBP10, ENSPTRP00000092365, RMND5A
Mixed, incl. CTLH, C-terminal LisH motif, and Acyloxyacyl hydrolase activity: WDR26, YPEL4, YPEL5, GID8, ARHGAP24, TIGD4, TMEM131L, FAM170A, RMND5B, RANBP9, AOAH, ZMYND19, CTSO, SLC26A1, RNF150, N4BP3, MACO1, SLC39A4, OCIAD2, GID4, ZMYND11, ARMC8, TSGA13-2, N4BP2L2, DEAF1, ENSPTRP00000072875, MAEA, SPRYD3, GLIPR1L2, SMIM14, SYNPO2, ENSPTRP00000082760, MKLN1, YPEL2, RANBP10, ENSPTRP00000092365, RMND5A
Mixed, incl. CTLH, C-terminal LisH motif, and Yippee family: WDR26, YPEL4, YPEL5, GID8, FAM170A, RMND5B, RANBP9, ZMYND19, N4BP3, MACO1, SLC39A4, GID4, ZMYND11, ARMC8, TSGA13-2, DEAF1, ENSPTRP00000072875, MAEA, SPRYD3, MKLN1, YPEL2, RANBP10, ENSPTRP00000092365, RMND5A
Mixed, incl. CTLH, C-terminal LisH motif, and GID complex: WDR26, YPEL5, GID8, RMND5B, RANBP9, N4BP3, SLC39A4, GID4, ARMC8, TSGA13-2, ENSPTRP00000072875, MAEA, SPRYD3, MKLN1, YPEL2, RANBP10, ENSPTRP00000092365, RMND5A
CRA domain, and GID complex: WDR26, YPEL5, GID8, RMND5B, RANBP9, GID4, ARMC8, ENSPTRP00000072875, MAEA, RANBP10, RMND5A
CRA domain, and GID complex: WDR26, GID8, RANBP9, ARMC8, RANBP10, RMND5A
Mixed, incl. Acyloxyacyl hydrolase activity, and Transmembrane protein 131-like: ARHGAP24, TIGD4, TMEM131L, AOAH, CTSO, SLC26A1, RNF150, OCIAD2, SMIM14, SYNPO2, ENSPTRP00000082760
Mixed, incl. Transmembrane protein 131-like, and OCIA domain-containing protein 1/2: TIGD4, TMEM131L, RNF150, OCIAD2, SMIM14, SYNPO2
